Lipoprotein biosynthesis (N-acyl transfer) in Paraburkholderia ultramafica

Class: Protein modification. Proteins placed by automatic annotation (unreviewed entries).

Member: apolipoprotein N-acyltransferase (EC 2.3.1.269). Genes: lnt (LMG28614_01700, A0A6S7B058)
  N-terminal S-1,2-diacyl-sn-glyceryl-L-cysteinyl-[lipoprotein] + a glycerophospholipid = N-acyl-S-1,2-diacyl-sn-glyceryl-L-cysteinyl-[lipoprotein] + a 2-acyl-sn-glycero-3-phospholipid + H(+) [RHEA:48228]
